Fatty acid biosynthesis in Upupa epops

Class: Lipid metabolism. Proteins placed by automatic annotation (unreviewed entries).

Member: 3-hydroxyacyl-[acyl-carrier-protein] dehydratase (EC 4.2.1.59); 3-oxoacyl-[acyl-carrier-protein] reductase (EC 1.1.1.100); beta-ketoacyl-[acyl-carrier-protein] synthase I (EC 2.3.1.41); [acyl-carrier-protein] S-malonyltransferase (EC 2.3.1.39); enoyl-[acyl-carrier-protein] reductase (NADPH, Re-specific) (EC 1.3.1.39); enoyl-[acyl-carrier-protein] reductase (EC 1.3.1.104); oleoyl-[acyl-carrier-protein] hydrolase (EC 3.1.2.14); [acyl-carrier-protein] S-acetyltransferase (EC 2.3.1.38). Genes: Fasn (UPUEPO_R14470, A0A7K6B7V0)
  a (3R)-hydroxyacyl-[ACP] = a (2E)-enoyl-[ACP] + H2O [RHEA:13097]
  (3R)-hydroxydecanoyl-[ACP] = (2E)-decenoyl-[ACP] + H2O [RHEA:41860]
  a (3R)-hydroxyacyl-[ACP] + NADP(+) = a 3-oxoacyl-[ACP] + NADPH + H(+) [RHEA:17397]
  a fatty acyl-[ACP] + malonyl-[ACP] + H(+) = a 3-oxoacyl-[ACP] + holo-[ACP] + CO2 [RHEA:22836]
  holo-[ACP] + malonyl-CoA = malonyl-[ACP] + CoA [RHEA:41792]
  dodecanoyl-[ACP] + malonyl-[ACP] + H(+) = 3-oxotetradecanoyl-[ACP] + holo-[ACP] + CO2 [RHEA:41884]
  octanoyl-[ACP] + malonyl-[ACP] + H(+) = 3-oxodecanoyl-[ACP] + holo-[ACP] + CO2 [RHEA:41852]
  decanoyl-[ACP] + malonyl-[ACP] + H(+) = 3-oxododecanoyl-[ACP] + holo-[ACP] + CO2 [RHEA:41868]
  hexanoyl-[ACP] + malonyl-[ACP] + H(+) = 3-oxooctanoyl-[ACP] + holo-[ACP] + CO2 [RHEA:41836]
  tetradecanoyl-[ACP] + malonyl-[ACP] + H(+) = 3-oxohexadecanoyl-[ACP] + holo-[ACP] + CO2 [RHEA:41900]
  butanoyl-[ACP] + malonyl-[ACP] + H(+) = 3-oxohexanoyl-[ACP] + holo-[ACP] + CO2 [RHEA:41820]
  a 2,3-saturated acyl-[ACP] + NADP(+) = a (2E)-enoyl-[ACP] + NADPH + H(+) [RHEA:22564]
  (3R)-hydroxyhexadecanoyl-[ACP] = (2E)-hexadecenoyl-[ACP] + H2O [RHEA:41908]
  (3R)-hydroxyoctanoyl-[ACP] = (2E)-octenoyl-[ACP] + H2O [RHEA:41844]
  (3R)-hydroxydodecanoyl-[ACP] = (2E)-dodecenoyl-[ACP] + H2O [RHEA:41876]
  3-oxohexadecanoyl-[ACP] + NADPH + H(+) = (3R)-hydroxyhexadecanoyl-[ACP] + NADP(+) [RHEA:41904]
  (2E)-butenoyl-[ACP] + NADPH + H(+) = butanoyl-[ACP] + NADP(+) [RHEA:41812]
  (3R)-hydroxybutanoyl-[ACP] = (2E)-butenoyl-[ACP] + H2O [RHEA:41808]
  3-oxohexanoyl-[ACP] + NADPH + H(+) = (3R)-hydroxyhexanoyl-[ACP] + NADP(+) [RHEA:41824]
  hexadecanoyl-[ACP] + malonyl-[ACP] + H(+) = 3-oxooctadecanoyl-[ACP] + holo-[ACP] + CO2 [RHEA:41916]
  3-oxobutanoyl-[ACP] + NADPH + H(+) = (3R)-hydroxybutanoyl-[ACP] + NADP(+) [RHEA:41804]
  (3R)-hydroxytetradecanoyl-[ACP] = (2E)-tetradecenoyl-[ACP] + H2O [RHEA:41892]
  3-oxooctanoyl-[ACP] + NADPH + H(+) = (3R)-hydroxyoctanoyl-[ACP] + NADP(+) [RHEA:41840]
  (3R)-hydroxyhexanoyl-[ACP] = (2E)-hexenoyl-[ACP] + H2O [RHEA:41828]
  3-oxodecanoyl-[ACP] + NADPH + H(+) = (3R)-hydroxydecanoyl-[ACP] + NADP(+) [RHEA:41856]
  (2E)-octadecenoyl-[ACP] + NADPH + H(+) = octadecanoyl-[ACP] + NADP(+) [RHEA:41928]
  (2E)-decenoyl-[ACP] + NADPH + H(+) = decanoyl-[ACP] + NADP(+) [RHEA:41864]
  (2E)-dodecenoyl-[ACP] + NADPH + H(+) = dodecanoyl-[ACP] + NADP(+) [RHEA:41880]
  3-oxododecanoyl-[ACP] + NADPH + H(+) = (3R)-hydroxydodecanoyl-[ACP] + NADP(+) [RHEA:41872]
  (2E)-tetradecenoyl-[ACP] + NADPH + H(+) = tetradecanoyl-[ACP] + NADP(+) [RHEA:41896]
  acetyl-[ACP] + malonyl-[ACP] + H(+) = 3-oxobutanoyl-[ACP] + holo-[ACP] + CO2 [RHEA:41800]
  3-oxotetradecanoyl-[ACP] + NADPH + H(+) = (3R)-hydroxytetradecanoyl-[ACP] + NADP(+) [RHEA:41888]
  tetradecanoyl-[ACP] + H2O = tetradecanoate + holo-[ACP] + H(+) [RHEA:30123]
  (2E)-hexenoyl-[ACP] + NADPH + H(+) = hexanoyl-[ACP] + NADP(+) [RHEA:41832]
  (2E)-hexadecenoyl-[ACP] + NADPH + H(+) = hexadecanoyl-[ACP] + NADP(+) [RHEA:41912]
  holo-[ACP] + acetyl-CoA = acetyl-[ACP] + CoA [RHEA:41788]
  hexadecanoyl-[ACP] + H2O = hexadecanoate + holo-[ACP] + H(+) [RHEA:41932]
  3-oxooctadecanoyl-[ACP] + NADPH + H(+) = (3R)-hydroxyoctadecanoyl-[ACP] + NADP(+) [RHEA:41920]
  (2E)-octenoyl-[ACP] + NADPH + H(+) = octanoyl-[ACP] + NADP(+) [RHEA:41848]
  (3R)-hydroxyoctadecanoyl-[ACP] = (2E)-octadecenoyl-[ACP] + H2O [RHEA:41924]
Member: [acyl-carrier-protein] S-malonyltransferase (EC 2.3.1.39). Genes: Mcat (UPUEPO_R06304, A0A7K6AZ48), Aft91 (UPUEPO_R09781, A0A7K6B9L4)
  holo-[ACP] + malonyl-CoA = malonyl-[ACP] + CoA [RHEA:41792]
Member: very-long-chain (3R)-3-hydroxyacyl-CoA dehydratase (EC 4.2.1.134). Genes: Hacd4 (UPUEPO_R11271, A0A7K6ANQ0), Hacd2 (UPUEPO_R13585, A0A7K6B393), Hacd1 (UPUEPO_R12398, A0A7K6BDZ1)
  a very-long-chain (3R)-3-hydroxyacyl-CoA = a very-long-chain (2E)-enoyl-CoA + H2O [RHEA:45812]
  (3R)-hydroxyhexadecanoyl-CoA = (2E)-hexadecenoyl-CoA + H2O [RHEA:39159]
